IAA biosynthesis I

Organism: Eragrostis curvula
Source: Plant Reactome R-ECU-1119486; GO: obsolete indoleacetic acid biosynthetic process via tryptophan (GO:0009848)

Inferred computationally, by protein orthology, from the curated rice pathway; names of forms and residue numbers follow that pathway's proteins.

Part of: Hormone signaling, transport, and metabolism

Steps, following the curated links (steps without a link are placed after those that make their inputs):

Step 1: Tryptophan aminotransferase
Reaction: 2OG + L-Trp -> L-Glu + indole-3-pyruvate
Compartment: cytosol
Enzyme or catalyst: Tryptophan aminotransferase, L-tryptophan:2-oxoglutarate transaminase activity (EC 2.6.1.27)
Where:
  2OG = 2-oxoglutarate(2-)
  L-Trp = L-tryptophan zwitterion
  L-Glu = L-glutamate(1-)
  indole-3-pyruvate = 3-(indol-3-yl)pyruvic acid
  Tryptophan aminotransferase = any of Homologues of Tryptophan aminotransferase (LOC_OS05G07720.1), EJB05_31274
  Homologues of Tryptophan aminotransferase (LOC_OS05G07720.1) = any of EJB05_33308, EJB05_33367
Followed by: step 2

Step 2: Indole-3-pyruvate decarboxylase
Reaction: indole-3-pyruvate -> CO2 + indole acetaldehyde
Compartment: cytosol
Enzyme or catalyst: Indole-3-pyruvic acid decarboxylase, indolepyruvate decarboxylase activity (EC 4.1.1.74)
Where:
  indole acetaldehyde = indol-3-ylacetaldehyde
  Indole-3-pyruvic acid decarboxylase = any of Homologues of Indole-3-pyruvic acid decarboxylase (LOC_OS07G49250.1), Homologues of tartronate-semialdehyde synthase, Homologues of Indole-3-pyruvic acid decarboxylase (LOC_OS03G18220.1), Homologues of Indole-3-pyruvic acid decarboxylase (LOC_OS05G39320.1)
  Homologues of Indole-3-pyruvic acid decarboxylase (LOC_OS07G49250.1) = any of EJB05_56935, EJB05_10410
  Homologues of tartronate-semialdehyde synthase = any of EJB05_31373, EJB05_31362
  Homologues of Indole-3-pyruvic acid decarboxylase (LOC_OS03G18220.1) = any of EJB05_07004, EJB05_07175
  Homologues of Indole-3-pyruvic acid decarboxylase (LOC_OS05G39320.1) = any of EJB05_35927, EJB05_35980
Followed by: step 3

Step 3: Indole-3-acetaldehyde oxidase
Reaction: indole acetaldehyde + O2 + H2O -> IAA + H2O2
Compartment: cytosol
Enzyme or catalyst: Indole-3-acetaldehyde oxidase, indole-3-acetaldehyde oxidase activity (EC 1.2.3.7)
Where:
  IAA = indole-3-acetic acid
  Indole-3-acetaldehyde oxidase = any of Homologues of Indole-3-acetaldehyde oxidase (LOC_OS07G18120.1), Homologues of Indole-3-acetaldehyde oxidase (LOC_OS10G04860.1)
  Homologues of Indole-3-acetaldehyde oxidase (LOC_OS07G18120.1) = any of EJB05_13088, EJB05_13080, EJB05_13038, EJB05_13089
  Homologues of Indole-3-acetaldehyde oxidase (LOC_OS10G04860.1) = any of EJB05_04127, EJB05_04128, EJB05_04131, EJB05_04129, EJB05_04130, EJB05_04108

Step 4: indole-3-pyruvate+O2+NADPH+H+->indole-3-acetate+CO2+NADP++H2O
Reaction: indole-3-pyruvate + O2 + NADPH + H+ -> IAA + CO2 + NADP+ + H2O
Compartment: cytosol

Step 5: Aromatic-L-amino-acid decarboxylase
Reaction: L-Trp -> CO2 + tryptamine
Compartment: cytosol
Enzyme or catalyst: Tryptophan decarboxylase, aromatic-L-amino-acid decarboxylase activity (EC 4.1.1.28)
Where:
  Tryptophan decarboxylase = any of EJB05_38945, EJB05_36863, Homologues of Tryptophan decarboxylase (LOC_OS01G56380.1), Homologues of Tryptophan decarboxylase (LOC_OS08G04540.1), Homologues of Tryptophan decarboxylase (LOC_OS07G25590.1)
  Homologues of Tryptophan decarboxylase (LOC_OS01G56380.1) = any of EJB05_37853, EJB05_50005, EJB05_50840, EJB05_46997, EJB05_43546
  Homologues of Tryptophan decarboxylase (LOC_OS08G04540.1) = any of EJB05_09867, EJB05_09866, EJB05_09889, EJB05_09887
  Homologues of Tryptophan decarboxylase (LOC_OS07G25590.1) = any of EJB05_12915, EJB05_12932
Followed by: step 6
Leads on, in another pathway, to: Strictosidine synthase (in Secologanin and strictosidine biosynthesis)

Step 6: tryptamine+O2+NADPH->N-hydroxyl-tryptamine+H2O+NADP+
Reaction: tryptamine + O2 + NADPH + H+ -> N-hydroxyl-tryptamine + H2O + NADP+
Compartment: cytosol
Enzyme or catalyst: EJB05_17697, oxidoreductase activity, acting on paired donors, with incorporation or reduction of molecular oxygen, NAD(P)H as one donor, and incorporation of one atom of oxygen (EC 1.14.13)

Participating genes (35): EJB05_04108, EJB05_04127, EJB05_04128, EJB05_04129, EJB05_04130, EJB05_04131, EJB05_07004, EJB05_07175, EJB05_09866, EJB05_09867, EJB05_09887, EJB05_09889, EJB05_10410, EJB05_12915, EJB05_12932, EJB05_13038, EJB05_13080, EJB05_13088, EJB05_13089, EJB05_17697, EJB05_31274, EJB05_31362, EJB05_31373, EJB05_33308, EJB05_33367, EJB05_35927, EJB05_35980, EJB05_36863, EJB05_37853, EJB05_38945, EJB05_43546, EJB05_46997, EJB05_50005, EJB05_50840, EJB05_56935